Pathway: Limonene and pinene degradation - Nocardia terpenica
KEGG pathway ntp00903
Organism: Nocardia terpenica (Prokaryotes > Bacteria > Actinomycetota > Nocardia)
The steps and any description are KEGG's general ones. This genome's genes are matched to them by orthology.
Class: Metabolism > Metabolism of terpenoids and polyketides

Reactions
  Perillyl aldehyde => Perillic acid. Perillyl aldehyde + H2O + NAD+ <=> Perillic acid + NADH + H+ (R06366, EC 1.2.1.3). Catalysed by aldehyde dehydrogenase (NAD+): CRH09_02435, CRH09_05255, CRH09_19545.
  Limonene-1,2-epoxide => Limonene-1,2-diol. Limonene-1,2-epoxide + H2O <=> Limonene-1,2-diol (R05784, EC 3.3.2.8). Catalysed by limonene-1,2-epoxide hydrolase: CRH09_23295.
  (4S)-Limonene-1,2-epoxide => (1R,2R,4S)-Limonene-1,2-diol. (4S)-Limonene-1,2-epoxide + H2O <=> (1R,2R,4S)-Limonene-1,2-diol (R09387, EC 3.3.2.8). Catalysed by limonene-1,2-epoxide hydrolase: CRH09_23295.

Compounds on the reference map, across all species
(S)-Limonene; (-)-trans-Carveol; (-)-Carvone; (-)-Perillyl alcohol; Perillyl aldehyde; (R)-Limonene; Limonene-1,2-epoxide; Limonene-1,2-diol; (+)-(S)-Carvone; (4R,6R)-cis-Carveol; (1R,2R,4R)-Dihydrocarveol; (1R,2S,4R)-Neo-dihydrocarveol; (1R,4R)-Dihydrocarvone; (1S,2S,4R)-Iso-dihydrocarveol; (1S,2R,4R)-Neoiso-dihydrocarveol; (1S,4R)-Iso-dihydrocarvone; (4R,7R)-4-Isopropenyl-7-methyl-2-oxo-oxepanone; (3S,6R)-6-Isopropenyl-3-methyl-2-oxo-oxepanone; (3R)-6-Hydroxy-3-isopropenyl-heptanoate; (3R)-3-Isopropenyl-6-oxoheptanoate; (5R)-6-Hydroxy-5-isopropenyl-2-methylhexanoate; (3R)-3-Isopropenyl-6-oxoheptanoyl-CoA; (4S,6S)-cis-Carveol; (+)-trans-Carveol; (1R,2S,4S)-Neoiso-dihydrocarveol; (1R,2R,4S)-Iso-dihydrocarveol; (1R,4S)-Iso-dihydrocarvone; (1S,2S,4S)-Dihydrocarveol; (4S,7R)-4-Isopropenyl-7-methyl-2-oxo-oxepanone; (1S,4S)-Dihydrocarvone; (1S,2R,4S)-Neo-dihydrocarveol; (3S)-6-Hydroxy-3-isopropenyl-heptanoate; (3S,6S)-6-Isopropenyl-3-methyl-2-oxo-oxepanone; (3S)-3-Isopropenyl-6-oxoheptanoate; (5S)-6-Hydroxy-5-isopropenyl-2-methylhexanoate; (3S)-3-Isopropenyl-6-oxoheptanoyl-CoA; Perillic acid; Perillyl-CoA; 2-Hydroxy-4-isopropenylcyclohexane-1-carboxyl-CoA; 4-Isopropenyl-2-oxy-cyclohexanecarboxyl-CoA; 3-Isopropenylpimelyl-CoA; (1S,4R)-1-Hydroxy-2-oxolimonene; (4R)-7-Hydroxy-4-isopropenyl-7-methyl-2-oxo-oxepanone; (4S)-Limonene-1,2-epoxide; (1R,2R,4S)-Limonene-1,2-diol; (1R,4S)-1-Hydroxy-2-oxolimonene; (4S)-7-Hydroxy-4-isopropenyl-7-methyl-2-oxo-oxepanone
